# Naphthalene degradation - Paramixta manurensis
KEGG pathway pmak00626
Organism: Paramixta manurensis (Prokaryotes > Bacteria > Enterobacteria > Paramixta)
Projected from a reference pathway through KEGG orthologs, so not all of it need apply to this organism.
Class: Metabolism > Xenobiotics biodegradation and metabolism

Reactions
- 1-Hydroxymethylnaphthalene => 1-Naphthaldehyde. 1-Hydroxymethylnaphthalene + NAD+ <=> 1-Naphthaldehyde + NADH + H+ (R06917, EC 1.1.1.1). Catalysed by alcohol dehydrogenase: PMPD1_1029; S-(hydroxymethyl)glutathione dehydrogenase / alcohol dehydrogenase: PMPD1_2907; acetaldehyde dehydrogenase / alcohol dehydrogenase: PMPD1_2370.
- (2-Naphthyl)methanol => 2-Naphthaldehyde. (2-Naphthyl)methanol + NAD+ <=> 2-Naphthaldehyde + NADH + H+ (R06927, EC 1.1.1.1). Catalysed by alcohol dehydrogenase: PMPD1_1029; S-(hydroxymethyl)glutathione dehydrogenase / alcohol dehydrogenase: PMPD1_2907; acetaldehyde dehydrogenase / alcohol dehydrogenase: PMPD1_2370.
